Organism: Pararhodobacter oceanensis. Proteins placed by automatic annotation (unreviewed entries).

Member: glycerol-3-phosphate dehydrogenase [NAD(P)(+)] (EC 1.1.1.94); glycerol-3-phosphate dehydrogenase (NAD(+)) (EC 1.1.1.8). Genes: gpsA (DDE20_13770, A0A2T8HRX5)
  sn-glycerol 3-phosphate + NAD(+) = dihydroxyacetone phosphate + NADH + H(+) [RHEA:11092]
  sn-glycerol 3-phosphate + NADP(+) = dihydroxyacetone phosphate + NADPH + H(+) [RHEA:11096]

Pathway: glycerophospholipid metabolism (membrane lipid metabolism) in Pararhodobacter oceanensis.
